A KEGG organism pathway
Organism: Nostoc punctiforme (Prokaryotes > Bacteria > Cyanobacteriota > Nostoc)
Projected from a reference pathway through KEGG orthologs, so not all of it need apply to this organism.

Reactions
* Penicillin => 6-Aminopenicillanate. Penicillin + H2O <=> Carboxylate + 6-Aminopenicillanate (R02170, EC 3.5.1.11). Catalysed by penicillin G amidase: Npun_R0954.
* Penicillin => Penicilloic acid. Penicillin + H2O <=> Penicilloic acid (R06363, EC 3.5.2.6). Catalysed by beta-lactamase class A: Npun_F2516, Npun_R4556, Npun_F2299.

Name of this pathway: Penicillin and cephalosporin biosynthesis - Nostoc punctiforme
KEGG pathway npu00311
Class: Metabolism > Biosynthesis of other secondary metabolites
